Arginine and proline metabolism in Desulfobacca acetoxidans DSM 11109
Subsystem of EMBL GEMs Desulfobacca acetoxidans DSM 11109, a genome-scale metabolic model of Desulfobacca acetoxidans DSM 11109. It holds 24 reactions and 22 genes.
The model file names no subsystems; reactions are grouped by the subsystem or pathway that their identifiers have in BiGG, VMH, KEGG or MetaCyc, so a group may be only a fragment of its pathway.

reaction | equation | compartment | EC | gene rule | PMID
ACODA: Acetylornithine deacetylase | N2-Acetyl-L-ornithine + H2O => Acetate + Ornithine | cytosol | 3.5.1.16 | WP_013706562.1 | -
OCBT: Ornithine carbamoyltransferase | Carbamoyl phosphate + Ornithine <=> L-Citrulline + H+ + Phosphate | cytosol | 2.1.3.3 | WP_013707408.1 | -
ARGSS: Argininosuccinate synthase | L-Aspartate + ATP + L-Citrulline => AMP + N(omega)-(L-Arginino)succinate + H+ + Diphosphate | cytosol | 6.3.4.5 | WP_013707412.1 | -
ARGSL: Argininosuccinate lyase | N(omega)-(L-Arginino)succinate <=> L-Arginine + Fumarate | cytosol | 4.3.2.1 | WP_013707415.1 | -
ARGDC: Arginine decarboxylase | L-Arginine + H+ => Agmatine + CO2 | cytosol | 4.1.1.19 | - | -
AGMT: Agmatinase | Agmatine + H2O => Putrescine + Urea | cytosol | 3.5.3.11 | WP_013705716.1 | -
SPMS: Spermidine synthase | S-Adenosylmethioninamine + Putrescine => 5-Methylthioadenosine + H+ + Spermidine | cytosol | 2.5.1.16 | WP_013706124.1 or WP_013706563.1 | -
MTAP: 5  methylthioadenosine phosphorylase | 5-Methylthioadenosine + Phosphate => Adenine + 5-Methylthio-5-deoxy-D-ribose 1-phosphate | cytosol | 2.4.2.28 | WP_013706377.1 | -
MTRI: 5-methylthioribose-1-phosphate isomerase | 5-Methylthio-5-deoxy-D-ribose 1-phosphate <=> 5-Methylthio-5-deoxy-D-ribulose 1-phosphate | cytosol | 5.3.1.23 | WP_013705696.1 | -
MDRPD: 5-Methylthio-5-deoxy-D-ribulose 1-phosphate dehydratase | 5-Methylthio-5-deoxy-D-ribulose 1-phosphate => H2O + 2,3-diketo-5-methylthio-1-phosphopentane | cytosol | 4.2.1.109 | - | -
ORNCD: Ornithine cyclodeaminase | Ornithine => Ammonium + L-Proline | cytosol | 4.3.1.12 | WP_013705331.1 | -
ACOTA: Acetylornithine transaminase | N2-Acetyl-L-ornithine + 2-Oxoglutarate <=> N-Acetyl-L-glutamate 5-semialdehyde + L-Glutamate | cytosol | 2.6.1.11 | WP_013707407.1 | -
AGPR: N-acetyl-g-glutamyl-phosphate reductase | N-Acetyl-L-glutamate 5-semialdehyde + NADP+ + Phosphate <=> N-Acetyl-L-glutamyl 5-phosphate + H+ + NADPH | cytosol | 1.2.1.38 | WP_013705148.1 | -
ACGS: N-acetylglutamate synthase | Acetyl-CoA + L-Glutamate => N-Acetyl-L-glutamate + CoA + H+ | cytosol | 2.3.1.1 | WP_013707660.1 | -
ACGK: Acetylglutamate kinase | N-Acetyl-L-glutamate + ATP => N-Acetyl-L-glutamyl 5-phosphate + ADP | cytosol | 2.7.2.8 | WP_013707406.1 | -
GLU5K: Glutamate 5-kinase | ATP + L-Glutamate => ADP + L-Glutamate 5-phosphate | cytosol | 2.7.2.11 | WP_013706339.1 | -
G5SD: Glutamate-5-semialdehyde dehydrogenase | L-Glutamate 5-phosphate + H+ + NADPH => L-Glutamate 5-semialdehyde + NADP+ + Phosphate | cytosol | 1.2.1.41 | WP_013706340.1 | -
G5SADs: L-glutamate 5-semialdehyde dehydratase (spontaneous) | L-Glutamate 5-semialdehyde => 1-Pyrroline-5-carboxylate + H+ + H2O | cytosol | - | none (spontaneous) | -
P5CR: Pyrroline-5-carboxylate reductase | 1-Pyrroline-5-carboxylate + 2 H+ + NADPH => NADP+ + L-Proline | cytosol | 1.5.1.2 | WP_013707094.1 | -
P5CRx: Pyrroline-5-carboxylate reductase(nadh) | 1-Pyrroline-5-carboxylate + 2 H+ + NADH => NAD+ + L-Proline | cytosol | 1.5.99.8 | WP_013707094.1 | -
ADMDC: Adenosylmethionine decarboxylase | S-Adenosyl-L-methionine + H+ => S-Adenosylmethioninamine + CO2 | cytosol | 4.1.1.50 | WP_013706529.1 | -
CBPS: Carbamoyl-phosphate synthase (glutamine-hydrolysing) | 2 ATP + L-Glutamine + H2O + Bicarbonate => 2 ADP + Carbamoyl phosphate + L-Glutamate + 2 H+ + Phosphate | cytosol | 6.3.5.5 | WP_013706026.1 or (WP_013706026.1 and WP_041283816.1) or (WP_013707085.1 and WP_041283816.1) | -
SSALx: Succinate-semialdehyde dehydrogenase (NAD) | H2O + NAD+ + Succinic semialdehyde => 2 H+ + NADH + Succinate | cytosol | 1.2.1.24 | WP_013707429.1 | -
SSALy: Succinate-semialdehyde dehydrogenase (NADP) | H2O + NADP+ + Succinic semialdehyde => 2 H+ + NADPH + Succinate | cytosol | 1.2.1.79 | WP_013707429.1 | -

Genes: WP_013707406.1, WP_013707660.1, WP_013706562.1, WP_013707407.1, WP_013706529.1, WP_013705716.1, WP_013705148.1, WP_013707415.1, WP_013707412.1, WP_013706026.1, WP_041283816.1, WP_013707085.1, WP_013706340.1, WP_013706339.1, WP_013706377.1, WP_013705696.1, WP_013707408.1, WP_013705331.1, WP_013707094.1, WP_013706124.1, WP_013706563.1, WP_013707429.1